5-phospho-alpha-D-ribose 1-diphosphate biosynthesis in Ruoffia halotolerans

Class: Metabolic intermediate biosynthesis. Proteins placed by automatic annotation (unreviewed entries).

Sub-pathway: 5-phospho-alpha-D-ribose 1-diphosphate from D-ribose 5-phosphate (route I)
Step 1 of 1: ribose-phosphate diphosphokinase (EC 2.7.6.1). Genes: prs (HW423_07185, A0A839A6W0)
  D-ribose 5-phosphate + ATP = 5-phospho-alpha-D-ribose 1-diphosphate + AMP + H(+) [RHEA:15609]

Not placed at a step:
Member: phosphopentomutase (EC 5.4.2.7). Genes: deoB (HW423_06100, A0A839A5S2)
  alpha-D-ribose 1-phosphate = D-ribose 5-phosphate [RHEA:18793]
  2-deoxy-alpha-D-ribose 1-phosphate = 2-deoxy-D-ribose 5-phosphate [RHEA:27658]
